L-methionine biosynthesis via de novo pathway in Ahniella affigens

Class: Amino-acid biosynthesis. Proteins placed by automatic annotation (unreviewed entries).

Sub-pathway: L-homoserine from L-aspartate
Step 1 of 3: aspartate kinase (EC 2.7.2.4); homoserine dehydrogenase (EC 1.1.1.3). Genes: C7S18_05110 (A0A2P1PP46)
  L-aspartate + ATP = 4-phospho-L-aspartate + ADP [RHEA:23776]
  L-homoserine + NAD(+) = L-aspartate 4-semialdehyde + NADH + H(+) [RHEA:15757]
  L-homoserine + NADP(+) = L-aspartate 4-semialdehyde + NADPH + H(+) [RHEA:15761]
Step 2 of 3: aspartate-semialdehyde dehydrogenase (EC 1.2.1.11). Genes: asd (C7S18_14900, A0A2P1PU70)
  L-aspartate 4-semialdehyde + phosphate + NADP(+) = 4-phospho-L-aspartate + NADPH + H(+) [RHEA:24284]

Sub-pathway: L-methionine from L-homocysteine (MetH route)
Step 1 of 1: methionine synthase (EC 2.1.1.13). Genes: C7S18_06630 (A0A2P1PPX7)
  (6S)-5-methyl-5,6,7,8-tetrahydrofolate + L-homocysteine = (6S)-5,6,7,8-tetrahydrofolate + L-methionine [RHEA:11172]

Not placed at a step:
Other members. Genes: lysA (C7S18_07680, A0A2P1PQG9)
